One subsystem of Minicystis-rosea (paromita98/RECONSTRUCTION-OF-GENOME-SCALE-METABOLIC-MODEL), a genome-scale metabolic model of Minicystis rosea: 3 reactions.

1. pyruvate ferredoxin oxidoreductase, EC 1.2.7.1, 1.2.7.2
   CO2 + H+ + Acetyl-CoA + 2 Reducedferredoxin <-> Pyruvate + CoA + 2 Oxidizedferredoxin  (cytosol)

2. PDH2, EC 1.2.7.1, 1.2.7.2
   Pyruvate + 2 H+ + CoA + FMN -> CO2 + Acetyl-CoA + FMNH2  (cytosol)

3. 2-oxobutanoate:ferredoxin 2-oxidoreductase (CoA-propionylating), EC 1.2.7.1, 1.2.7.2
   CoA + 2-Oxobutyrate + 2 Oxidizedferredoxin -> CO2 + H+ + Propionyl-CoA + 2 Reducedferredoxin  (cytosol)

Subsystem: PWY-8275